A KEGG organism pathway
Organism: Desulforamulus reducens (Prokaryotes > Bacteria > Clostridia > Desulforamulus)
Derived from the reference map by orthology, which does not show that the pathway is active here.

## Reaction sequence 1
1. D-Fructose 6-phosphate + D-Glyceraldehyde 3-phosphate <=> D-Erythrose 4-phosphate + D-Xylulose 5-phosphate (R01067, EC 2.2.1.1). Catalysed by transketolase: Dred_3075, Dred_3074.
2. D-Erythrose 4-phosphate + D-Fructose 6-phosphate <=> Sedoheptulose 7-phosphate + D-Glyceraldehyde 3-phosphate. Sedoheptulose 7-phosphate + D-Glyceraldehyde 3-phosphate <=> D-Erythrose 4-phosphate + D-Fructose 6-phosphate (R08575, EC 2.2.1.2). Catalysed by transaldolase: Dred_3175.
3. Sedoheptulose 7-phosphate + D-Glyceraldehyde 3-phosphate <=> D-Ribose 5-phosphate + D-Xylulose 5-phosphate (R01641, EC 2.2.1.1). Catalysed by transketolase: Dred_3075, Dred_3074.
4. D-Xylulose 5-phosphate <=> D-Ribulose 5-phosphate. D-Ribulose 5-phosphate <=> D-Xylulose 5-phosphate (R01529, EC 5.1.3.1). Catalysed by ribulose-phosphate 3-epimerase: Dred_1716.
5. D-Ribulose 5-phosphate <=> D-Ribose 5-phosphate. D-Ribose 5-phosphate <=> D-Ribulose 5-phosphate (R01056, EC 5.3.1.6). Catalysed by ribose 5-phosphate isomerase B: Dred_3163.

## Reaction sequence 2 (genes listed for only part of it)
1. beta-D-Glucose 6-phosphate => D-Glucono-1,5-lactone 6-phosphate. Reaction R02736 or R10907. No gene is listed for this step.
2. D-Glucono-1,5-lactone 6-phosphate => 6-Phospho-D-gluconate. Reaction R02035. No gene is listed for this step.
3. 6-Phospho-D-gluconate => D-Ribulose 5-phosphate. Reaction R01528 or R10221. No gene is listed for this step.
4. D-Ribulose 5-phosphate <=> D-Xylulose 5-phosphate. Reaction R01529 (Dred_1716), as in step 4 of reaction sequence 1.
5. From the product of step 3: D-Ribulose 5-phosphate <=> D-Ribose 5-phosphate. Reaction R01056 (Dred_3163), as in step 5 of reaction sequence 1.
6. D-Ribose 5-phosphate + D-Xylulose 5-phosphate <=> Sedoheptulose 7-phosphate + D-Glyceraldehyde 3-phosphate. Reaction R01641 (Dred_3075, Dred_3074), as in step 3 of reaction sequence 1.
7. Sedoheptulose 7-phosphate + D-Glyceraldehyde 3-phosphate <=> D-Erythrose 4-phosphate + D-Fructose 6-phosphate. Reaction R08575 (Dred_3175), as in step 2 of reaction sequence 1.
8. D-Erythrose 4-phosphate + D-Xylulose 5-phosphate <=> D-Fructose 6-phosphate + D-Glyceraldehyde 3-phosphate. Reaction R01067 (Dred_3075, Dred_3074), as in step 1 of reaction sequence 1.
9. D-Fructose 6-phosphate <=> alpha-D-Glucose 6-phosphate. alpha-D-Glucose 6-phosphate <=> D-Fructose 6-phosphate (R13199, EC 5.3.1.9). Catalysed by glucose-6-phosphate isomerase: Dred_2902.
10. alpha-D-Glucose 6-phosphate <=> beta-D-Glucose 6-phosphate (R02739, EC 5.3.1.9). Catalysed by glucose-6-phosphate isomerase: Dred_2902.

## Reaction sequence 3 (genes listed for only part of it)
1. D-Ribulose 5-phosphate + Formaldehyde <=> D-arabino-Hex-3-ulose 6-phosphate. Reaction R05338. No gene is listed for this step.
2. D-arabino-Hex-3-ulose 6-phosphate <=> D-Fructose 6-phosphate. Reaction R05339. No gene is listed for this step.
3. D-Fructose 6-phosphate => D-Fructose 1,6-bisphosphate. ATP + D-Fructose 6-phosphate <=> ADP + D-Fructose 1,6-bisphosphate (R00756, EC 2.7.1.11). Catalysed by 6-phosphofructokinase 1: Dred_2313; ATP-dependent phosphofructokinase / diphosphate-dependent phosphofructokinase: Dred_1798.
4. D-Fructose 1,6-bisphosphate <=> D-Glyceraldehyde 3-phosphate. D-Fructose 1,6-bisphosphate <=> Glycerone phosphate + D-Glyceraldehyde 3-phosphate (R01068, EC 4.1.2.13). Catalysed by fructose-bisphosphate aldolase, class II: Dred_3176.

## Further reactions
D-Ribose 5-phosphate <=> 5-Phospho-alpha-D-ribose 1-diphosphate. ATP + D-Ribose 5-phosphate <=> AMP + 5-Phospho-alpha-D-ribose 1-diphosphate (R01049, EC 2.7.6.1). Catalysed by ribose-phosphate pyrophosphokinase: Dred_0100.
D-Glyceraldehyde => D-Glycerate. D-Glyceraldehyde + H2O + Oxidized ferredoxin <=> D-Glycerate + H+ + Reduced ferredoxin (R08571, EC 1.2.7.5). Catalysed by aldehyde:ferredoxin oxidoreductase: Dred_1830, Dred_2273.
D-Fructose 6-phosphate <=> D-Fructose 1,6-bisphosphate. Diphosphate + D-Fructose 6-phosphate <=> Orthophosphate + D-Fructose 1,6-bisphosphate (R00764, EC 2.7.1.90). Catalysed by ATP-dependent phosphofructokinase / diphosphate-dependent phosphofructokinase: Dred_1798.
D-Fructose 1,6-bisphosphate => D-Fructose 6-phosphate. D-Fructose 1,6-bisphosphate + H2O <=> D-Fructose 6-phosphate + Orthophosphate (R00762, EC 3.1.3.11). Catalysed by fructose-1,6-bisphosphatase II: Dred_1352.
alpha-D-Glucose 6-phosphate <=> beta-D-Fructose 6-phosphate (R02740, EC 5.3.1.9). Catalysed by glucose-6-phosphate isomerase: Dred_2902.
D-Ribose <=> D-Ribose 5-phosphate. ATP + D-Ribose <=> ADP + D-Ribose 5-phosphate (R01051, EC 2.7.1.15). Catalysed by ribokinase: Dred_2526.
alpha-D-Ribose 1-phosphate <=> D-Ribose 5-phosphate (R01057, EC 5.4.2.2, 5.4.2.7). Catalysed by phosphopentomutase: Dred_1100; phosphomannomutase / phosphoglucomutase: Dred_1398.
2-Deoxy-D-ribose 1-phosphate <=> 2-Deoxy-D-ribose 5-phosphate (R02749, EC 5.4.2.7). Catalysed by phosphopentomutase: Dred_1100.
2-Deoxy-D-ribose 5-phosphate <=> D-Glyceraldehyde 3-phosphate. 2-Deoxy-D-ribose 5-phosphate <=> D-Glyceraldehyde 3-phosphate + Acetaldehyde (R01066, EC 4.1.2.4). Catalysed by deoxyribose-phosphate aldolase: Dred_1129.
Deoxyribose <=> 2-Deoxy-D-ribose 5-phosphate. 2-Deoxy-D-ribose 5-phosphate + ADP <=> Deoxyribose + ATP (R02750, EC 2.7.1.15). Catalysed by ribokinase: Dred_2526.

The pathway described above: Pentose phosphate pathway - Desulforamulus reducens
KEGG pathway drm00030
Class: Metabolism > Carbohydrate metabolism

The pentose phosphate pathway is a process of glucose turnover that produces NADPH as reducing equivalents and pentoses as essential parts of nucleotides. There are two different phases in the pathway. One is irreversible oxidative phase in which glucose-6P is converted to ribulose-5P by oxidative decarboxylation, and NADPH is generated. The other is reversible non-oxidative phase in which phosphorylated sugars are interconverted to generate xylulose-5P, ribulose-5P, and ribose-5P. Phosphoribosyl pyrophosphate (PRPP) formed from ribose-5P is an activated compound used in the biosynthesis of histidine and purine/pyrimidine nucleotides. This pathway map also shows the Entner-Doudoroff pathway where 6-P-gluconate is dehydrated and then cleaved into pyruvate and glyceraldehyde-3P.

## Modules complete in this genome
PRPP biosynthesis, ribose-5P => PRPP (M00005)
Pentose phosphate pathway, non-oxidative phase, fructose-6P => ribose-5P (M00007)
